CLCN5: predicted functional interactions
Reactome functional interaction network. Organism: Homo sapiens.

CLCN5 has a predicted functional interaction (classifier score) with BSND (0.88), CLCN3 (0.95), CLCN7 (0.93).